CTP biosynthesis via de novo pathway in Flavobacterium rakeshii

Class: Pyrimidine metabolism. Proteins placed by automatic annotation (unreviewed entries).

Sub-pathway: UDP from UMP (UMPK route)
Step 1 of 1: UMP kinase (EC 2.7.4.22). Genes: pyrH (GN157_09045, A0A6N8HCV8)
  UMP + ATP = UDP + ADP [RHEA:24400]

Sub-pathway: CTP from UDP
Step 2 of 2: CTP synthase (glutamine hydrolyzing) (EC 6.3.4.2). Genes: pyrG (GN157_04920, A0A6N8HBV9)
  UTP + L-glutamine + ATP + H2O = CTP + L-glutamate + ADP + phosphate + 2 H(+) [RHEA:26426]
  UTP + NH4(+) + ATP = CTP + ADP + phosphate + 2 H(+) [RHEA:16597]
  L-glutamine + H2O = L-glutamate + NH4(+) [RHEA:15889]
